Glycolysis in Hoskinsella hominis

Class: Carbohydrate degradation. Proteins placed by automatic annotation (unreviewed entries).

Sub-pathway: D-glyceraldehyde 3-phosphate and glycerone phosphate from D-glucose
Step 3 of 4: diphosphate--fructose-6-phosphate 1-phosphotransferase (EC 2.7.1.90). Genes: pfp (H9Q80_13010, A0A7G9GK45)
  beta-D-fructose 6-phosphate + diphosphate = beta-D-fructose 1,6-bisphosphate + phosphate + H(+) [RHEA:13613]
Step 3 of 4: 6-phosphofructokinase (EC 2.7.1.11). Genes: pfkA (H9Q80_15110, A0A7G9GL79)
  beta-D-fructose 6-phosphate + ATP = beta-D-fructose 1,6-bisphosphate + ADP + H(+) [RHEA:16109]

Sub-pathway: D-glyceraldehyde 3-phosphate from glycerone phosphate
Step 1 of 1: triose-phosphate isomerase (EC 5.3.1.1). Genes: tpiA (H9Q80_01170, A0A7G9GP67)
  D-glyceraldehyde 3-phosphate = dihydroxyacetone phosphate [RHEA:18585]

Sub-pathway: pyruvate from D-glyceraldehyde 3-phosphate
Step 2 of 5: phosphoglycerate kinase (EC 2.7.2.3). Genes: pgk (H9Q80_01175, A0A7G9GP68)
  (2R)-3-phosphoglycerate + ATP = (2R)-3-phospho-glyceroyl phosphate + ADP [RHEA:14801]
Step 3 of 5: phosphoglycerate mutase (2,3-diphosphoglycerate-dependent) (EC 5.4.2.11); phosphoglycerate mutase (2,3-diphosphoglycerate-independent) (EC 5.4.2.12). Genes: H9Q80_06925 (A0A7G9GS88)
  (2R)-2-phosphoglycerate = (2R)-3-phosphoglycerate [RHEA:15901]
Step 4 of 5: phosphopyruvate hydratase (EC 4.2.1.11). Genes: eno (H9Q80_19315, A0A7G9GNH3)
  (2R)-2-phosphoglycerate = phosphoenolpyruvate + H2O [RHEA:10164]
Step 5 of 5: pyruvate kinase (EC 2.7.1.40). Genes: pyk (H9Q80_15115, A0A7G9GL80)
  pyruvate + ATP = phosphoenolpyruvate + ADP + H(+) [RHEA:18157]

Not placed at a step:
Other members. Genes: H9Q80_08510 (A0A7G9GT33)
